Folate transport and metabolism - Oceanimonas sp. GK1
KEGG pathway oce04981
Organism: Oceanimonas sp. GK1 (Prokaryotes > Bacteria > other Gammaproteobacteria > Oceanimonas)
Derived from the reference map by orthology, which does not show that the pathway is active here.
Class: Organismal Systems > Digestive system

[Genes]
* GU3_07420: 5-formyltetrahydrofolate cyclo-ligase [K01934; EC 6.3.3.2]
* GU3_05460: dihydrofolate reductase [K00287; EC 1.5.1.3]
* glyA (GU3_05745): serine hydroxymethyltransferase [K00600; EC 2.1.2.1]
* glyA (GU3_08130): serine hydroxymethyltransferase [K00600; EC 2.1.2.1]
* thyA (GU3_04740): thymidylate synthase [K00560; EC 2.1.1.45]
* metH (GU3_04005): B12-dependent methionine synthase [K00548; EC 2.1.1.13]
